A KEGG organism pathway
Organism: Aquabacterium olei (Prokaryotes > Bacteria > Betaproteobacteria > Aquabacterium)
Projected from a reference pathway through KEGG orthologs, so not all of it need apply to this organism.

[Reaction sequence 1 (genes listed for only part of it)]
Step 1: GTP => 2,5-Diamino-6-(5-phospho-D-ribosylamino)pyrimidin-4(3H)-one. GTP + 4 H2O <=> Formate + 2,5-Diamino-6-(5-phospho-D-ribosylamino)pyrimidin-4(3H)-one + 2 Orthophosphate (R00425, EC 3.5.4.25). Catalysed by GTP cyclohydrolase II: ribA (DEH84_09110); 3,4-dihydroxy 2-butanone 4-phosphate synthase / GTP cyclohydrolase II: ribB (DEH84_03275).
Step 2: 2,5-Diamino-6-(5-phospho-D-ribosylamino)pyrimidin-4(3H)-one => 5-Amino-6-(5'-phosphoribosylamino)uracil. 2,5-Diamino-6-(5-phospho-D-ribosylamino)pyrimidin-4(3H)-one + H2O <=> 5-Amino-6-(5'-phosphoribosylamino)uracil + Ammonia (R03459, EC 3.5.4.26). Catalysed by diaminohydroxyphosphoribosylaminopyrimidine deaminase / 5-amino-6-(5-phosphoribosylamino)uracil reductase: ribD (DEH84_03265).
Step 3: 5-Amino-6-(5'-phosphoribosylamino)uracil => 5-Amino-6-(5'-phospho-D-ribitylamino)uracil. 5-Amino-6-(5'-phospho-D-ribitylamino)uracil + NADP+ <=> 5-Amino-6-(5'-phosphoribosylamino)uracil + NADPH + H+ (R03458, EC 1.1.1.193). Catalysed by diaminohydroxyphosphoribosylaminopyrimidine deaminase / 5-amino-6-(5-phosphoribosylamino)uracil reductase: ribD.
Step 4: 5-Amino-6-(5'-phospho-D-ribitylamino)uracil => 5-Amino-6-(1-D-ribitylamino)uracil. Reaction R07280. No gene is listed for this step.
Step 5: New starting compound: D-Ribulose 5-phosphate => L-3,4-Dihydroxybutan-2-one 4-phosphate. D-Ribulose 5-phosphate <=> L-3,4-Dihydroxybutan-2-one 4-phosphate + Formate (R07281, EC 4.1.99.12). Catalysed by 3,4-dihydroxy 2-butanone 4-phosphate synthase / GTP cyclohydrolase II: ribB.
Step 6: 5-Amino-6-(1-D-ribitylamino)uracil + L-3,4-Dihydroxybutan-2-one 4-phosphate => 6,7-Dimethyl-8-(D-ribityl)lumazine. 5-Amino-6-(1-D-ribitylamino)uracil + L-3,4-Dihydroxybutan-2-one 4-phosphate <=> 6,7-Dimethyl-8-(D-ribityl)lumazine + 2 H2O + Orthophosphate (R04457, EC 2.5.1.78). Catalysed by 6,7-dimethyl-8-ribityllumazine synthase: DEH84_03280, DEH84_02700.
Step 7: 6,7-Dimethyl-8-(D-ribityl)lumazine => Riboflavin. 2 6,7-Dimethyl-8-(D-ribityl)lumazine <=> Riboflavin + 5-Amino-6-(1-D-ribitylamino)uracil (R00066, EC 2.5.1.9). Catalysed by riboflavin synthase: DEH84_03270.
Step 8: Riboflavin => FMN. ATP + Riboflavin <=> ADP + FMN (R00549, EC 2.7.1.26). Catalysed by riboflavin kinase / FMN adenylyltransferase: DEH84_13135.
Step 9: FMN => FAD. ATP + FMN <=> Diphosphate + FAD (R00161, EC 2.7.7.2). Catalysed by riboflavin kinase / FMN adenylyltransferase: DEH84_13135.

[Further reactions]
  FMN => Reduced FMN. Reduced FMN + NAD+ <=> FMN + NADH + H+ (R05705, EC 1.5.1.36). Catalysed by flavin-dependent trigonelline monooxygenase, reductase component: DEH84_18615.
  Dimethylallyl phosphate + Reduced FMN => Prenylated FMNH2. Dimethylallyl phosphate + Reduced FMN <=> Prenylated FMNH2 + Orthophosphate (R11225, EC 2.5.1.129). Catalysed by flavin prenyltransferase: DEH84_02860.
  FAD => FADH2. FADH2 + NAD+ <=> FAD + NADH + H+ (R09748, EC 1.5.1.36). Catalysed by flavin-dependent trigonelline monooxygenase, reductase component: DEH84_18615.
  Dimethylallyl diphosphate => Dimethylallyl phosphate. Dimethylallyl diphosphate + H2O <=> Dimethylallyl phosphate + Orthophosphate (R12896, EC 3.6.1.-). Catalysed by ADP-ribose diphosphatase: DEH84_11155.

[Compounds on the reference map, across all species]
FAD; GTP; FMN; D-Ribulose 5-phosphate; Dimethylallyl diphosphate; Riboflavin; Ribitol; Reduced riboflavin; 5-Amino-6-(5'-phosphoribosylamino)uracil; 2,5-Diamino-6-(5-phospho-D-ribosylamino)pyrimidin-4(3H)-one; FADH2; Prenol; Lumichrome; Reduced FMN; Dimethylbenzimidazole; 6,7-Dimethyl-8-(D-ribityl)lumazine; 5-Amino-6-(5'-phospho-D-ribitylamino)uracil; 5-Amino-6-(1-D-ribitylamino)uracil; 7-Hydroxy-6-methyl-8-ribityllumazine; L-3,4-Dihydroxybutan-2-one 4-phosphate; 2-Amino-5-formylamino-6-(5-phospho-D-ribosylamino)pyrimidin-4(3H)-one; 2,5-Diamino-6-(5-phospho-D-ribitylamino)pyrimidin-4(3H)-one; Dimethylallyl phosphate; Prenylated FMNH2

The pathway described above: Riboflavin metabolism - Aquabacterium olei
KEGG pathway aon00740
Class: Metabolism > Metabolism of cofactors and vitamins

[Related pathways]
  Pentose phosphate pathway; Pentose and glucuronate interconversions; Purine metabolism; Porphyrin metabolism; Terpenoid backbone biosynthesis
